Organism: Zea mays Ms71
Source: MaizeGDB_E2P2_Ms71 E2P2 pathway table (computationally predicted pathway/genome database)

Reaction steps:
1. prenyl diphosphate + an adenosine37 in tRNA => N6-(3-methylbut-2-en-1-yl)-adenosine37 in tRNA + diphosphate (EC 2.5.1.75)
   enzyme: tRNA dimethylallyltransferase, encoded by Zm00035ab144460, Zm00035ab282180
2. N6-(3-methylbut-2-en-1-yl)-adenosine37 in tRNA + dioxygen + a reduced two electron carrier => cis-hydroxy-prenyl-tRNA + H2O + an oxidized electron carrier
   no enzyme is linked to this step in the database
3. cis-hydroxy-prenyl-tRNA => cis-zeatin riboside monophosphate
   no enzyme is linked to this step in the database
4. cis-zeatin riboside monophosphate + H2O => cis-zeatin riboside + phosphate
   no enzyme is linked to this step in the database
5. cis-zeatin riboside + H2O => D-ribofuranose + cis-zeatin
   no enzyme is linked to this step in the database

Genes (2): Zm00035ab144460, Zm00035ab282180

This is the pathway cis-zeatin biosynthesis

Identifier: PWY-2781
Synonyms: cis-cytokinins biosynthesis; tRNA-dependent cytokinin biosynthesis
Pathway class: Cytokinin Biosynthesis
Linked pathways: cis-zeatin -> cytokinin-O-glucosides biosynthesis; prenyl diphosphate -> mevalonate pathway I
Evidence in the reference record: experimental
References: PMID 14726522, 11999372

Summary (from the reference record of this pathway):
General Information: cytokinins have profound physiological roles in plants, e.g. promotion of cell division, release of lateral buds from apical dominance, and delay of senescence. The biological activity of cytokinins have long been studied. However, the uncertainty persists as to how different classes of cytokinins play different roles in plant development. The main form of cytokinin in plant cytoplasmic prenylated-tRNAs is cis-zeatin. Although cis-zeatins can sometimes be found in plants in the tRNA-free form [PMID 12228609], and even be the predominant form of cytokinins in the species Cicer arietinum [PMID 9701607], the physiological relevance of cis-hydroxylated cytokinins remains unclear. Indeed, in plants, it has been shown that cis-cytokinins have only low activity. The most biologically-relevant cytokinins have a trans-hydroxylated N6 side-chain. With the uncovered existence of a zeatin cis-trans isomerase [PMID 12231873] came the postulate that cis-type cytokinins could contribute to the synthesis of trans-type cytokinins. This possibility is however thought to be improbable [PMID 14726522]. In Arabidopsis thaliana the trans-type cytokinins are synthesized in plastids from DMAPP precursors originating from the plastidic methylerythritol (MEP) pathway (see trans-zeatin biosynthesis), conversely the cis-type cytokinins are synthesized through prenylation of tRNA molecules in the cytosol using DMAPP precursors originating from the cytosolic mevalonate (MVA) pathway. Key Notes on the Enzymes: so far only one enzyme has been characterized for the tRNA-dependent cytokinin biosynthesis in Arabidopsis. The tRNA isopentenyltransferase activity of the enzyme encoded by IPT2 was demonstrated by heterologous expression of the gene in yeast [PMID 11999372]. To date no enzyme able to catalyze the stereo-specific hydroxylation of the isoprene side chain has been found and it is not known whether this hydroxylation step occurs after pentenylation of the tRNA adenine using DMAPP as a substrate or whether an hydroxylated analogue of DMAPP could give cis-zeatin-tRNA directly [PMID 11999372].
